# Ribosome - Amphritea japonica
KEGG pathway ajp03010
Organism: Amphritea japonica (Prokaryotes > Bacteria > other Gammaproteobacteria > Amphritea)
Derived from the reference map by orthology, which does not show that the pathway is active here.
Class: Genetic Information Processing > Translation

[Genes]
- AMJAP_0408: small subunit ribosomal protein S1 [K02945]
- AMJAP_0783: small subunit ribosomal protein S1 [K02945]
- rpsB (AMJAP_0473): small subunit ribosomal protein S2 [K02967]
- rpsC (AMJAP_3193): small subunit ribosomal protein S3 [K02982]
- rpsD (AMJAP_3175): small subunit ribosomal protein S4 [K02986]
- rpsE (AMJAP_3182): small subunit ribosomal protein S5 [K02988]
- rpsF (AMJAP_0719): small subunit ribosomal protein S6 [K02990]
- rpsG (AMJAP_3203): small subunit ribosomal protein S7 [K02992]
- rpsH (AMJAP_3185): small subunit ribosomal protein S8 [K02994]
- rpsI (AMJAP_0887): small subunit ribosomal protein S9 [K02996]
- rpsJ (AMJAP_3200): small subunit ribosomal protein S10 [K02946]
- rpsK (AMJAP_3176): small subunit ribosomal protein S11 [K02948]
- rpsL (AMJAP_3204): small subunit ribosomal protein S12 [K02950]
- rpsM (AMJAP_3177): small subunit ribosomal protein S13 [K02952]
- rpsN (AMJAP_3186): small subunit ribosomal protein S14 [K02954]
- rpsO (AMJAP_3113): small subunit ribosomal protein S15 [K02956]
- rpsP (AMJAP_0381): small subunit ribosomal protein S16 [K02959]
- rpsQ (AMJAP_3190): small subunit ribosomal protein S17 [K02961]
- rpsR (AMJAP_0720): small subunit ribosomal protein S18 [K02963]
- rpsS (AMJAP_3195): small subunit ribosomal protein S19 [K02965]
- rpsT (AMJAP_3155): small subunit ribosomal protein S20 [K02968]
- rpsU (AMJAP_0633): small subunit ribosomal protein S21 [K02970]
- rplA (AMJAP_3209): large subunit ribosomal protein L1 [K02863]
- rplB (AMJAP_3196): large subunit ribosomal protein L2 [K02886]
- rplC (AMJAP_3199): large subunit ribosomal protein L3 [K02906]
- rplD (AMJAP_3198): large subunit ribosomal protein L4 [K02926]
- rplE (AMJAP_3187): large subunit ribosomal protein L5 [K02931]
- rplF (AMJAP_3184): large subunit ribosomal protein L6 [K02933]
- rplL (AMJAP_3207): large subunit ribosomal protein L7/L12 [K02935]
- rplI (AMJAP_0721): large subunit ribosomal protein L9 [K02939]
- rplJ (AMJAP_3208): large subunit ribosomal protein L10 [K02864]
- rplK (AMJAP_3210): large subunit ribosomal protein L11 [K02867]
- rplM (AMJAP_0886): large subunit ribosomal protein L13 [K02871]
- rplN (AMJAP_3189): large subunit ribosomal protein L14 [K02874]
- rplO (AMJAP_3180): large subunit ribosomal protein L15 [K02876]
- rplP (AMJAP_3192): large subunit ribosomal protein L16 [K02878]
- rplQ (AMJAP_3173): large subunit ribosomal protein L17 [K02879]
- rplR (AMJAP_3183): large subunit ribosomal protein L18 [K02881]
- rplS (AMJAP_0384): large subunit ribosomal protein L19 [K02884]
- rplT (AMJAP_2602): large subunit ribosomal protein L20 [K02887]
- rplU (AMJAP_3159): large subunit ribosomal protein L21 [K02888]
- rplV (AMJAP_3194): large subunit ribosomal protein L22 [K02890]
- rplW (AMJAP_3197): large subunit ribosomal protein L23 [K02892]
- rplX (AMJAP_3188): large subunit ribosomal protein L24 [K02895]
- rplY (AMJAP_2943): large subunit ribosomal protein L25 [K02897]
- rpmA (AMJAP_3158): large subunit ribosomal protein L27 [K02899]
- rpmB (AMJAP_0811): large subunit ribosomal protein L28 [K02902]
- rpmC (AMJAP_3191): large subunit ribosomal protein L29 [K02904]
- rpmD (AMJAP_3181): large subunit ribosomal protein L30 [K02907]
- rpmE (AMJAP_0295): large subunit ribosomal protein L31 [K02909]
- rpmF (AMJAP_1610): large subunit ribosomal protein L32 [K02911]
- rpmG (AMJAP_0812): large subunit ribosomal protein L33 [K02913]
- rpmH (AMJAP_3374): large subunit ribosomal protein L34 [K02914]
- rpmI (AMJAP_2603): large subunit ribosomal protein L35 [K02916]
- rpmJ (AMJAP_3178): large subunit ribosomal protein L36 [K02919]
- AMJAP_r01: 16S ribosomal RNA [K01977]
- AMJAP_r02: 23S ribosomal RNA [K01980]
